Purine nucleoside salvage in Faecalibacterium hattorii

Class: Purine metabolism. Proteins placed by automatic annotation (unreviewed entries).

Member: purine-nucleoside phosphorylase (EC 2.4.2.1). Genes: C4N23_05445 (A0A329UMF0)
  a purine 2'-deoxy-D-ribonucleoside + phosphate = a purine nucleobase + 2-deoxy-alpha-D-ribose 1-phosphate [RHEA:36431]
